Organism: Pseudomonas rhizosphaerae. Proteins placed by automatic annotation (unreviewed entries).

Member: 6-carboxytetrahydropterin synthase (EC 4.1.2.50). Genes: LT40_12940 (A0A089YV06)
  7,8-dihydroneopterin 3'-triphosphate + H2O = 6-carboxy-5,6,7,8-tetrahydropterin + triphosphate + acetaldehyde + 2 H(+) [RHEA:27966]
Member: 7-carboxy-7-deazaguanine synthase (EC 4.3.99.3). Genes: queE (LT40_05040, A0A089YSZ9)
  6-carboxy-5,6,7,8-tetrahydropterin + H(+) = 7-carboxy-7-carbaguanine + NH4(+) [RHEA:27974]
Member: 7-cyano-7-deazaguanine synthase (EC 6.3.4.20). Genes: queC (LT40_05045, A0A089ZQ10)
  7-carboxy-7-carbaguanine + NH4(+) + 2 ATP = 7-cyano-7-carbaguanine + 2 AMP + 2 diphosphate + 2 H(+) [RHEA:27982]

Pathway: 7-cyano-7-deazaguanine biosynthesis (purine metabolism) in Pseudomonas rhizosphaerae.
